Organism: Lacimicrobium alkaliphilum YelD216, genome GCF_001466725.1 (Gammaproteobacteria); 10 of 11 orthologous groups of one pathway present.

- IlvA, Threonine deaminase (COG1171; EC 4.3.1.19): AT746_RS04180 (WP_062476846.1, 329 aa), AT746_RS19355 (WP_062483737.1, 515 aa)
- IlvB, Acetolactate synthase large subunit (COG0028; EC 2.2.1.6): AT746_RS01365 (WP_062475405.1, 541 aa), AT746_RS18145 (WP_062484390.1, 572 aa), AT746_RS19335 (WP_062483729.1, 551 aa)
- IlvH, Acetolactate synthase small subunit (COG0440; EC 2.2.1.6): AT746_RS18150 (WP_062483326.1, 165 aa)
- IlvC, Ketol-acid reductoisomerase (COG0059; EC 1.1.1.86): AT746_RS19305 (WP_062483717.1, 494 aa)
- IlvD, Dihydroxyacid dehydratase (COG0129; EC 4.2.1.9): AT746_RS01695 (WP_062475572.1, 593 aa), AT746_RS07995 (WP_062478811.1, 609 aa), AT746_RS19350 (WP_062483735.1, 617 aa)
- LeuA, Isopropylmalate synthase (COG0119; EC 2.3.3.13): AT746_RS01290 (WP_062475366.1, 340 aa), AT746_RS08750 (WP_062479272.1, 297 aa)
- LeuD, 3-isopropylmalate dehydratase small subunit (COG0066; EC 4.2.1.33): AT746_RS14170 (WP_062481376.1, 199 aa)
- IlvE, Branched-chain amino acid aminotransferase (COG0115; EC 2.6.1.42): AT746_RS07710 (WP_062478669.1, 305 aa), AT746_RS08985 (WP_082633204.1, 267 aa), AT746_RS11660 (WP_062480502.1, 285 aa), AT746_RS19345 (WP_062483733.1, 309 aa)
- AspB, Alanine aminotransferase (COG0436; EC 2.6.1.2): AT746_RS09985 (WP_062479888.1, 407 aa)
- TyrB, Aromatic amino acid transferase (COG1448; EC 2.6.1.57): AT746_RS10815 (WP_062480194.1, 396 aa)
Not found in this genome: LeuC (COG0065)

Pathway or system: Isoleucine, leucine, valine biosynthesis.
